Glycerophospholipid metabolism in Methylobacterium gossipiicola

Class: Membrane lipid metabolism. Proteins placed by automatic annotation (unreviewed entries).

Member: glycerol-3-phosphate dehydrogenase [NAD(P)(+)] (EC 1.1.1.94); glycerol-3-phosphate dehydrogenase (NAD(+)) (EC 1.1.1.8). Genes: gpsA (SAMN05192565_101112, A0A1I2QGW1)
  sn-glycerol 3-phosphate + NAD(+) = dihydroxyacetone phosphate + NADH + H(+) [RHEA:11092]
  sn-glycerol 3-phosphate + NADP(+) = dihydroxyacetone phosphate + NADPH + H(+) [RHEA:11096]
